MapMan bin: Photosynthesis > photophosphorylation > photosystem II > PS-II complex > component PsbJ
Species: Brachypodium distachyon
Database: MapMan bin assignment (PLAZA 5.0)
Identifier: 1.1.1.2.4
Parent bin: Photosynthesis > photophosphorylation > photosystem II > PS-II complex

Genes assigned to this bin (4):
- Bradi1g39212
- psbJ (photosystem II protein J)
- Bradi5g23874
- Bradi3g27335
